MapMan bin: minor CHO metabolism > others;major CHO metabolism > degradation > sucrose > invertases > vacuolar;major CHO metabolism > degradation > sucrose > invertases > cell wall
Species: Chlamydomonas reinhardtii
Database: MapMan bin assignment (MapMan 3, JGI v5.5)
Parent bin: minor CHO metabolism > others;major CHO metabolism > degradation > sucrose > invertases > vacuolar;major CHO metabolism > degradation > sucrose > invertases

Genes assigned to this bin (2):
- CHLRE_12g507051v5 (uncharacterized protein)
- CHLRE_12g488000v5 (uncharacterized protein)
